Nitrogen metabolism - Latilactobacillus sakei subsp. sakei
KEGG pathway lsa00910
Organism: Latilactobacillus sakei subsp. sakei (Prokaryotes > Bacteria > Bacilli > Latilactobacillus)
Genes are placed on KEGG's reference pathway by orthology. The organism may not use every step.
Class: Metabolism > Energy metabolism

[Reactions]
* Carbamoyl phosphate => Carbamate. ATP + Carbamate <=> ADP + Carbamoyl phosphate (R01395, EC 2.7.2.2). Catalysed by carbamate kinase: LCA_0071, arcC (LCA_0372).
* Ammonia => L-Glutamine. ATP + L-Glutamate + Ammonia <=> ADP + Orthophosphate + L-Glutamine (R00253, EC 6.3.1.2). Catalysed by glutamine synthetase: glnA (LCA_1321).
